Protein lipoylation via endogenous pathway in Gordonia malaquae NBRC 108250

Class: Protein modification. Proteins placed by automatic annotation (unreviewed entries).

Sub-pathway: protein N(6)-(lipoyl)lysine from octanoyl-[acyl-carrier-protein]
Step 1 of 2: lipoyl(octanoyl) transferase (EC 2.3.1.181). Genes: lipB (GM1_004_01360, M3TBD2)
  octanoyl-[ACP] + L-lysyl-[protein] = N(6)-octanoyl-L-lysyl-[protein] + holo-[ACP] + H(+) [RHEA:17665]
Step 2 of 2: lipoyl synthase (EC 2.8.1.8). Genes: lipA (GM1_004_01370, M3UTL1)
  [[Fe-S] cluster scaffold protein carrying a second [4Fe-4S](2+) cluster] + N(6)-octanoyl-L-lysyl-[protein] + 2 oxidized [2Fe-2S]-[ferredoxin] + 2 S-adenosyl-L-methionine + 4 H(+) = [[Fe-S] cluster scaffold protein] + N(6)-[(R)-dihydrolipoyl]-L-lysyl-[protein] + 4 Fe(3+) + 2 hydrogen sulfide + 2 5'-deoxyadenosine + 2 L-methionine + 2 reduced [2Fe-2S]-[ferredoxin] [RHEA:16585]
